EMBL GEMs Bradyrhizobium oligotrophicum S58: Cofactor and Prosthetic Group Biosynthesis
Organism: Bradyrhizobium oligotrophicum S58
151 reactions and 138 genes.
The model file names no subsystems; reactions are grouped by the subsystem or pathway that their identifiers have in BiGG, VMH, KEGG or MetaCyc, so a group may be only a fragment of its pathway.

1. 4-amino-4-deoxychorismate synthase, EC 2.6.1.85
   Chorismate + L-Glutamine => 4-amino-4-deoxychorismate + L-Glutamate  (cytosol)

2. 4-aminobenzoate synthase, EC 4.1.3.38
   4-amino-4-deoxychorismate => 4-Aminobenzoate + H+ + Pyruvate  (cytosol)
   Genes: mltG

3. Dihydropteroate synthase, EC 2.5.1.15
   4-Aminobenzoate + 6-hydroxymethyl-dihydropterin pyrophosphate => Dihydropteroate + Diphosphate  (cytosol)
   Genes: folP

4. Dihydrofolate synthase, EC 6.3.2.17
   ATP + Dihydropteroate + L-Glutamate => ADP + 7,8-Dihydrofolate + H+ + Phosphate  (cytosol)
   Genes: S58_RS00480 or folP

5. Dihydrofolate reductase, EC 1.5.1.3
   7,8-Dihydrofolate + H+ + NADPH <=> NADP+ + 5,6,7,8-Tetrahydrofolate  (cytosol)
   Genes: S58_RS09960

6. Gamma-glutamylcysteine synthetase, EC 6.3.2.2
   ATP + L-Cysteine + L-Glutamate => ADP + Gamma-L-Glutamyl-L-cysteine + H+ + Phosphate  (cytosol)

7. Glutathione synthetase, EC 6.3.2.3
   ATP + Gamma-L-Glutamyl-L-cysteine + Glycine => ADP + Reduced glutathione + H+ + Phosphate  (cytosol)
   Genes: gshB

8. Formaldehyde glutathione ligase (spontaneous), EC 4.4.1.22
   Formaldehyde + Reduced glutathione <=> Hydroxymethylglutathione  (cytosol)
   Genes: none (spontaneous)

9. Formaldehyde dehydrogenase, EC 1.1.1, 1.1.1.284
   Hydroxymethylglutathione + NAD+ <=> S-Formylglutathione + H+ + NADH  (cytosol)
   Genes: S58_RS10905

10. S-Formylglutathione hydralase, EC 3.1.2.12
   S-Formylglutathione + H2O => Formate + Reduced glutathione + H+  (cytosol)
   Genes: fghA

11. Glutathione oxidoreductase, EC 1.8.1.7
   Oxidized glutathione + H+ + NADPH <=> 2 Reduced glutathione + NADP+  (cytosol)
   Genes: gor

12. Glutamyl-tRNA synthetase, EC 6.1.1.24
   ATP + L-Glutamate + TRNA (Glu) => AMP + L-Glutamyl-tRNA(Glu) + Diphosphate  (cytosol)
   Genes: gltX or gluQRS

13. Glutamyl-tRNA reductase, EC 1.2.1.70
   L-Glutamyl-tRNA(Glu) + H+ + NADPH => L-Glutamate 1-semialdehyde + NADP+ + TRNA (Glu)  (cytosol)

14. Glutamate-1-semialdehyde aminotransferase, EC 5.4.3.8
   L-Glutamate 1-semialdehyde <=> 5-Amino-4-oxopentanoate  (cytosol)
   Genes: S58_RS04570 or WP_042340670.1

15. Porphobilinogen synthase, EC 4.2.1.24
   2 5-Amino-4-oxopentanoate => H+ + 2 H2O + Porphobilinogen  (cytosol)
   Genes: hemB

16. Hydroxymethylbilane synthase, EC 4.3.1.8
   H2O + 4 Porphobilinogen => Hydroxymethylbilane + 4 Ammonium  (cytosol)
   Genes: hemC

17. Uroporphyrinogen-III synthase, EC 4.2.1.75
   Hydroxymethylbilane => H2O + Uroporphyrinogen III  (cytosol)
   Genes: S58_RS11965

18. Uroporphyrinogen methyltransferase, EC 2.1.1.107
   2 S-Adenosyl-L-methionine + Uroporphyrinogen III => 2 S-Adenosyl-L-homocysteine + Dihydrosirohydrochlorin + H+  (cytosol)
   Genes: cysG or S58_RS11965 or cobA

19. Sirohydrochlorin dehydrogenase (NAD), EC 1.3.1.76
   Dihydrosirohydrochlorin + NAD+ => H+ + NADH + Sirohydrochlorin  (cytosol)
   Genes: cysG or cobA

20. Sirohydrochlorin ferrochelatase, EC 4.99.1.4
   Fe2+ + Sirohydrochlorin => 3 H+ + Siroheme  (cytosol)
   Genes: cysG or cobA

21. Uroporphyrinogen decarboxylase (uroporphyrinogen III), EC 4.1.1.37
   4 H+ + Uroporphyrinogen III => 4 CO2 + Coproporphyrinogen III  (cytosol)
   Genes: WP_042340269.1

22. Coproporphyrinogen oxidase (O2 required), EC 1.3.3.3
   Coproporphyrinogen III + 2 H+ + O2 => 2 CO2 + 2 H2O + Protoporphyrinogen IX  (cytosol)
   Genes: hemF

23. Protoporphyrinogen oxidase (aerobic), EC 1.3.3.4
   1.5 O2 + Protoporphyrinogen IX => 3 H2O + Protoporphyrin  (cytosol)
   Genes: hemJ or S58_RS22245 or prmC

24. Ferrochelatase, EC 4.99.1.1
   Fe2+ + Protoporphyrin => 2 H+ + Protoheme  (cytosol)
   Genes: hemH

25. Heme O synthase, EC 2.5.1.-
   Farnesyl diphosphate + H2O + Protoheme => Heme O + Diphosphate  (cytosol)
   Genes: S58_RS03690

26. Oxygen Independent coproporphyrinogen-III oxidase, EC 1.3.99.22
   2 S-Adenosyl-L-methionine + Coproporphyrinogen III => 2 CO2 + 2 5'-Deoxyadenosine + 2 L-Methionine + Protoporphyrinogen IX  (cytosol)
   Genes: hemN

27. 5'-deoxyadenosine nuclosidase
   5'-Deoxyadenosine + H2O => 5'-deoxyribose + Adenine  (cytosol)

28. O-Phospho-4-hydroxy-L-threonine:2-oxoglutarate aminotransferase, EC 2.6.1.52
   L-Glutamate + 2-Oxo-3-hydroxy-4-phosphobutanoate <=> 2-Oxoglutarate + O-Phospho-4-hydroxy-L-threonine  (cytosol)

29. 4-Hydroxy-L-threonine synthase, EC 4.2.3.1
   H2O + O-Phospho-4-hydroxy-L-threonine => 4-Hydroxy-L-threonine + Phosphate  (cytosol)
   Genes: thrC

30. 4-Hydroxy-L-threonine kinase, EC 2.7.1
   4-Hydroxy-L-threonine + ATP => ADP + H+ + O-Phospho-4-hydroxy-L-threonine  (cytosol)

31. Pyridoxine 5'-phosphate synthase
   1-deoxy-D-xylulose 5-phosphate + NAD+ + O-Phospho-4-hydroxy-L-threonine => CO2 + H+ + 2 H2O + NADH + Pyridoxine 5'-phosphate + Phosphate  (cytosol)

32. Pyridoxine 5'-phosphate oxidase, EC 1.4.3.5
   O2 + Pyridoxine 5'-phosphate => Hydrogen peroxide + Pyridoxal 5'-phosphate  (cytosol)
   Genes: pdxH

33. D-alanine transaminase
   D-Alanine + Pyridoxal 5'-phosphate => Pyridoxamine 5'-phosphate + Pyruvate  (cytosol)
   Genes: glyA or S58_RS23600

34. Hypothetical enyme, EC 3.1.3.74
   H2O + Pyridoxamine 5'-phosphate => Phosphate + Pyridoxamine  (cytosol)

35. Pyridoxamine 5'-phosphate oxidase, EC 1.4.3.5
   H2O + O2 + Pyridoxamine 5'-phosphate => Hydrogen peroxide + Ammonium + Pyridoxal 5'-phosphate  (cytosol)
   Genes: pdxH

36. Alanine transaminase
   L-Alanine + Pyridoxal 5'-phosphate => Pyridoxamine 5'-phosphate + Pyruvate  (cytosol)
   Genes: glyA or S58_RS23600

37. Pyridoxal 5-phosphate phosphatase, EC 3.1.3.74
   H2O + Pyridoxal 5'-phosphate => Phosphate + Pyridoxal  (cytosol)
   Genes: S58_RS08840

38. Pyridoxal kinase, EC 2.7.1.35
   ATP + Pyridoxal => ADP + H+ + Pyridoxal 5'-phosphate  (cytosol)

39. Pyridoxine 5-phosphate phosphatase, EC 3.1.3.74
   H2O + Pyridoxine 5'-phosphate => Phosphate + Pyridoxine  (cytosol)
   Genes: S58_RS08840

40. Pyridoxine kinase, EC 2.7.1.35
   ATP + Pyridoxine => ADP + H+ + Pyridoxine 5'-phosphate  (cytosol)

41. S-adenosylmethione:2-demthylmenaquinole methyltransferase (menaquinone 8), EC 2.1.1.163
   2-Demethylmenaquinol 8 + S-Adenosyl-L-methionine => S-Adenosyl-L-homocysteine + H+ + Menaquinol 8  (cytosol)
   Genes: ubiE or S58_RS15325

42. 4-amino-2-methyl-5-phosphomethylpyrimidine synthetase
   5-amino-1-(5-phospho-D-ribosyl)imidazole + H2O => 4-Amino-2-methyl-5-phosphomethylpyrimidine + 2 Formate + 4 H+  (cytosol)
   Genes: thiC

43. Phosphomethylpyrimidine kinase, EC 2.7.4.7
   4-Amino-2-methyl-5-phosphomethylpyrimidine + ATP => 2-Methyl-4-amino-5-hydroxymethylpyrimidine diphosphate + ADP  (cytosol)
   Genes: thiD

44. 2-Methyl-4-amino-5-hydroxymethylpyrimidine diphosphatase
   2-Methyl-4-amino-5-hydroxymethylpyrimidine diphosphate + H2O => 4-Amino-2-methyl-5-phosphomethylpyrimidine + H+ + Phosphate  (cytosol)
   Genes: S58_RS02140 or S58_RS08840

45. Thiamine-phosphate diphosphorylase, EC 2.5.1.3
   2-Methyl-4-amino-5-hydroxymethylpyrimidine diphosphate + 4-Methyl-5-(2-phosphoethyl)-thiazole + H+ => Diphosphate + Thiamin monophosphate  (cytosol)
   Genes: S58_RS09320

46. Thiamine-phosphate kinase, EC 2.7.4.16
   ATP + Thiamin monophosphate => ADP + Thiamine diphosphate  (cytosol)
   Genes: thiL

47. Thiamin pyrophosphatase, EC 3.6.1.15
   H2O + Thiamine diphosphate => H+ + Phosphate + Thiamin monophosphate  (cytosol)
   Genes: S58_RS02140

48. 4-amino-2-methyl-5-phosphomethylpyrimidine synthetase
   5-amino-1-(5-phospho-D-ribosyl)imidazole + H2O + NAD+ => 4-Amino-2-methyl-5-phosphomethylpyrimidine + 2 Formate + 3 H+ + NADH  (cytosol)
   Genes: thiC

49. Aspartate 1-decarboxylase, EC 4.1.1.15
   L-Aspartate + H+ => Beta-Alanine + CO2  (cytosol)
   Genes: WP_083938805.1

50. Pantothenate synthase, EC 6.3.2.1
   Beta-Alanine + ATP + (R)-Pantoate => AMP + H+ + (R)-Pantothenate + Diphosphate  (cytosol)
   Genes: panC

51. Pantothenate kinase, EC 2.7.1.33
   ATP + (R)-Pantothenate => D-4'-Phosphopantothenate + ADP + H+  (cytosol)
   Genes: coaA or S58_RS02735

52. Phosphopantothenate-cysteine ligase, EC 6.3.2.5
   D-4'-Phosphopantothenate + CTP + L-Cysteine => N-((R)-4-Phosphopantothenoyl)-L-cysteine + CMP + H+ + Diphosphate  (cytosol)
   Genes: coaBC

53. Phosphopantothenoylcysteine decarboxylase, EC 4.1.1.36
   N-((R)-4-Phosphopantothenoyl)-L-cysteine + H+ => CO2 + Pantetheine 4'-phosphate  (cytosol)
   Genes: coaBC

54. Pantetheine-phosphate adenylyltransferase, EC 2.7.7.3
   ATP + H+ + Pantetheine 4'-phosphate => Dephospho-CoA + Diphosphate  (cytosol)
   Genes: coaD

55. Dephospho-CoA kinase, EC 2.7.1.24
   ATP + Dephospho-CoA => ADP + CoA + H+  (cytosol)
   Genes: coaE

56. L-aspartate oxidase
   L-Aspartate + Ubiquinone-8 => H+ + Iminoaspartate + Ubiquinol-8  (cytosol)
   Genes: S58_RS10825 or S58_RS26920

57. Quinolinate synthase, EC 2.5.1.72
   Dihydroxyacetone phosphate + Iminoaspartate => 2 H2O + Phosphate + Quinolinate  (cytosol)
   Genes: nadA

58. Nicotinate-nucleotide diphosphorylase (carboxylating), EC 2.4.2.19
   2 H+ + 5-Phospho-alpha-D-ribose 1-diphosphate + Quinolinate => CO2 + Nicotinate D-ribonucleotide + Diphosphate  (cytosol)
   Genes: modD or nadC

59. L-aspartate oxidase, EC 1.5.99
   L-Aspartate + Fumarate => H+ + Iminoaspartate + Succinate  (cytosol)
   Genes: S58_RS10825 or S58_RS15685 or S58_RS26920

60. L-aspartate oxidase, EC 1.4.3.16
   L-Aspartate + O2 => H+ + Hydrogen peroxide + Iminoaspartate  (cytosol)
   Genes: S58_RS10825 or S58_RS26920

61. Biotin synthase (ala-L producing)
   L-Cysteine + Dethiobiotin => L-Alanine + Biotin + 2 H+  (cytosol)
   Genes: bioB

62. Biotin synthase, EC 2.8.1.6
   Dethiobiotin + 2 Sulfur <=> Biotin + Hydrogen sulfide  (cytosol)

63. Biotin synthase, EC 2.8.1.6
   S-Adenosyl-L-methionine + Dethiobiotin + Sulfur => Biotin + 5'-Deoxyadenosine + H+ + L-Methionine  (cytosol)
   Genes: bioB

64. Cyclic pyranopterin monophosphate synthase, EC 4.1.99.18
   GTP + H2O => Cyclic pyranopterin monophosphate + Diphosphate  (cytosol)
   Genes: (S58_RS01350 and moaC) or (moaA and moaC)

65. Molybdopterin synthase
   Cyclic pyranopterin monophosphate + Cu2+ + 2 MoaD Protein with thiocarboxylate => 5 H+ + 2 MoaD Protein with carboxylate + Molybdopterin  (cytosol)
   Genes: moaD and S58_RS30555

66. Molybdopterin synthase sulfurylase
   ATP + H+ + MoaD Protein with carboxylate => MoaD Protein with bound AMP + Diphosphate  (cytosol)

67. MoaD sulfuration (nadh, assumed)
   IscS with bound sulfur + MoaD Protein with bound AMP + NADH => AMP + IscS sulfur acceptor protein + MoaD Protein with thiocarboxylate + NAD+  (cytosol)

68. ISC Cysteine desulfuration
   L-Cysteine + IscS sulfur acceptor protein => L-Alanine + IscS with bound sulfur  (cytosol)
   Genes: nifS or S58_RS18090

69. ISC [2Fe-2S] regeneration
   [2Fe-1S] desulfurated iron-sulfur cluster + IscS with bound sulfur + IscU scaffold protein => 4 H+ + IscS sulfur acceptor protein + IscU with bound [2Fe-2S] cluster  (cytosol)
   Genes: (S58_RS11200 and nifS) or (S58_RS11200 and S58_RS18090)

70. ISC [2Fe-2S] Synthesis II
   FADH2 + 2 Fe2+ + 2 IscS with bound sulfur + IscU with bound [2Fe-2S] cluster => FAD + 6 H+ + 2 IscS sulfur acceptor protein + IscU with two bound [2Fe-2S] clusters  (cytosol)
   Genes: (S58_RS11200 and nifS) or (S58_RS11200 and S58_RS18090)

71. ISC [4Fe-4S] Reduction
   FADH2 + 2 H+ + IscU with two bound [2Fe-2S] clusters => FAD + IscU with bound [4Fe-4S] cluster  (cytosol)
   Genes: (S58_RS11200 and nifS) or (S58_RS11200 and S58_RS18090)

72. ISC [4Fe-4S] Transfer
   4 H+ + IscU with bound [4Fe-4S] cluster => [4Fe-4S] iron-sulfur cluster + IscU scaffold protein  (cytosol)
   Genes: (S58_RS11200 and nifS) or (S58_RS11200 and S58_RS18090)

73. Lipoate synthase
   [4Fe-4S] iron-sulfur cluster + 2 S-Adenosyl-L-methionine + H+ + NAD+ + Octanoate (protein bound) => [2Fe-2S] iron-sulfur cluster + 2 5'-Deoxyadenosine + 2 Fe2+ + Lipoate (protein bound) + 2 L-Methionine + NADH  (cytosol)
   Genes: lipA

74. Biotin synthase
   [2Fe-2S] iron-sulfur cluster + S-Adenosyl-L-methionine + Dethiobiotin => [2Fe-1S] desulfurated iron-sulfur cluster + Biotin + 5'-Deoxyadenosine + H+ + L-Methionine  (cytosol)
   Genes: bioB

75. SUF [2Fe-2S] regeneration
   [2Fe-1S] desulfurated iron-sulfur cluster + ATP + H2O + SufBCD scaffold complex + SufSE with bound sulfur => ADP + 5 H+ + Phosphate + SufBCD with bound [2Fe-2S] cluster + SufSE sulfur acceptor complex  (cytosol)
   Genes: (S58_RS11110 and sufB and sufC and sufD and S58_RS18110) or (sufB and sufC and sufD and S58_RS18110 and S58_RS24075)

76. SUF [2Fe-2S] Synthesis II
   ATP + FADH2 + 2 Fe2+ + H2O + SufBCD with bound [2Fe-2S] cluster + 2 SufSE with bound sulfur => ADP + FAD + 7 H+ + Phosphate + SufBCD with two bound [2Fe-2S] clusters + 2 SufSE sulfur acceptor complex  (cytosol)

77. SUF [4Fe-4S] Reduction
   FADH2 + 2 H+ + SufBCD with two bound [2Fe-2S] clusters => FAD + SufBCD with bound [4Fe-4S] cluster  (cytosol)
   Genes: sufB and sufC and sufD

78. SUF [4Fe-4S] Transfer
   4 H+ + SufBCD with bound [4Fe-4S] cluster => [4Fe-4S] iron-sulfur cluster + SufBCD scaffold complex  (cytosol)
   Genes: erpA and sufB and sufC and sufD

79. SUF Cysteine desulfuration
   L-Cysteine + SufSE sulfur acceptor complex => L-Alanine + SufSE with bound sulfur  (cytosol)
   Genes: (S58_RS11110 and S58_RS18110) or (S58_RS18110 and S58_RS24075)

80. SUF [2Fe-2S] Transfer
   4 H+ + SufBCD with bound [2Fe-2S] cluster => [2Fe-2S] iron-sulfur cluster + SufBCD scaffold complex  (cytosol)
   Genes: erpA and sufB and sufC and sufD

81. ISC [2Fe-2S] Transfer
   4 H+ + IscU with bound [2Fe-2S] cluster => [2Fe-2S] iron-sulfur cluster + IscU scaffold protein  (cytosol)
   Genes: (S58_RS11200 and nifS) or (S58_RS11200 and S58_RS18090)

82. Molybdopterin adenylyltransferase, EC 2.7.7.75
   ATP + H+ + Molybdopterin => Adenylated molybdopterin + Diphosphate  (cytosol)
   Genes: moaB

83. Bis-molybdenum cofactor synthase
   Molybdenum cofactor + Adenylated molybdopterin => AMP + Bis-molybdenum cofactor + Cu2+  (cytosol)
   Genes: S58_RS17185

84. Bis-molybdopterin guanine dinucleotide synthase (single GDP)
   Bis-molybdenum cofactor + GTP + H+ => Bis-molybdopterin mono-guanine dinucleotide + Diphosphate  (cytosol)
   Genes: WP_083938695.1 or (mobB and WP_083938695.1)

85. Bis-molybdopterin guanine dinucleotide synthase
   Bis-molybdopterin mono-guanine dinucleotide + GTP + H+ => Bis-molybdopterin guanine dinucleotide + Diphosphate  (cytosol)
   Genes: WP_083938695.1 or (mobB and WP_083938695.1)

86. Molybdenum cofactor synthase
   2 H+ + Molybdate + Adenylated molybdopterin => AMP + Cu2+ + H2O + Molybdenum cofactor  (cytosol)
   Genes: S58_RS17185

87. 3,4-Dihydroxy-2-butanone-4-phosphate synthase, EC 4.1.99.12
   D-Ribulose 5-phosphate => 3,4-dihydroxy-2-butanone 4-phosphate + Formate + H+  (cytosol)
   Genes: ribB or S58_RS28185

88. Riboflavin synthase, EC 2.5.1.78
   4-(1-D-Ribitylamino)-5-aminouracil + 3,4-dihydroxy-2-butanone 4-phosphate => 6,7-Dimethyl-8-(1-D-ribityl)lumazine + 2 H2O + Phosphate  (cytosol)
   Genes: S58_RS30390 or ribH or (S58_RS16265 and ribH)

89. Riboflavin synthase, EC 2.5.1.9
   2 6,7-Dimethyl-8-(1-D-ribityl)lumazine => 4-(1-D-Ribitylamino)-5-aminouracil + Riboflavin  (cytosol)
   Genes: S58_RS16265 or S58_RS30390 or ribH or (S58_RS16265 and ribH)

90. Riboflavin kinase, EC 2.7.1.26
   ATP + Riboflavin => ADP + FMN + H+  (cytosol)
   Genes: S58_RS30140 or S58_RS30610

91. FMN adenylyltransferase, EC 2.7.7.2
   ATP + FMN + H+ => FAD + Diphosphate  (cytosol)
   Genes: S58_RS30610

92. FMN reductase, EC 1.5.1.42
   FMN + H+ + NADH => Reduced FMN + NAD+  (cytosol)
   Genes: S58_RS19975 or S58_RS27590

93. FMN reductase, EC 1.5.1.39
   FMN + H+ + NADPH => Reduced FMN + NADP+  (cytosol)
   Genes: S58_RS19975

94. 1-Deoxy-D-xylulose kinase, EC 2.7.1
   ATP + 1-deoxy-D-xylulose => ADP + 1-deoxy-D-xylulose 5-phosphate + H+  (cytosol)
   Genes: xylB

95. 1-deoxy-D-xylulose reductoisomerase, EC 1.1.1.267
   1-deoxy-D-xylulose 5-phosphate + H+ + NADPH => 2-C-methyl-D-erythritol 4-phosphate + NADP+  (cytosol)
   Genes: dxr

96. 2-C-methyl-D-erythritol 4-phosphate cytidylyltransferase, EC 2.7.7.60
   2-C-methyl-D-erythritol 4-phosphate + CTP + H+ => 4-(cytidine 5'-diphospho)-2-C-methyl-D-erythritol + Diphosphate  (cytosol)

97. 4-(cytidine 5'-diphospho)-2-C-methyl-D-erythritol kinase, EC 2.7.1.148
   4-(cytidine 5'-diphospho)-2-C-methyl-D-erythritol + ATP => 2-phospho-4-(cytidine 5'-diphospho)-2-C-methyl-D-erythritol + ADP + H+  (cytosol)
   Genes: S58_RS26985

98. 2-C-methyl-D-erythritol 2,4-cyclodiphosphate synthase, EC 4.6.1.12
   2-phospho-4-(cytidine 5'-diphospho)-2-C-methyl-D-erythritol => 2-C-methyl-D-erythritol 2,4-cyclodiphosphate + CMP  (cytosol)
   Genes: S58_RS19175

99. 2C-methyl-D-erythritol 2,4 cyclodiphosphate dehydratase
   2-C-methyl-D-erythritol 2,4-cyclodiphosphate + NADH => 1-hydroxy-2-methyl-2-(E)-butenyl 4-diphosphate + H2O + NAD+  (cytosol)
   Genes: S58_RS20865 or ispG

100. 1-hydroxy-2-methyl-2-(E)-butenyl 4-diphosphate reductase (dmpp), EC 1.17.1.2
   H+ + 1-hydroxy-2-methyl-2-(E)-butenyl 4-diphosphate + NADH => Dimethylallyl diphosphate + H2O + NAD+  (cytosol)
   Genes: rpsA or ispH

101. Dimethylallyltranstransferase, EC 2.5.1.1
   Dimethylallyl diphosphate + Isopentenyl diphosphate => Geranyl diphosphate + Diphosphate  (cytosol)
   Genes: S58_RS29010 or S58_RS34740 or S58_RS26980

102. Geranyltranstransferase, EC 2.5.1.10
   Geranyl diphosphate + Isopentenyl diphosphate => Farnesyl diphosphate + Diphosphate  (cytosol)
   Genes: S58_RS29025 or S58_RS34740 or S58_RS26980

103. Octaprenyl pyrophosphate synthase, EC 2.5.1.90
   Farnesyl diphosphate + 5 Isopentenyl diphosphate => All-trans-Octaprenyl diphosphate + 5 Diphosphate  (cytosol)
   Genes: S58_RS26980

104. 1,4-dihydroxy-2-naphthoate octaprenyltransferase
   1,4-Dihydroxy-2-naphthoate + All-trans-Octaprenyl diphosphate => 2-Demethylmenaquinone 8 + CO2 + H+ + Diphosphate  (cytosol)

105. S-adenosylmethione:2-demethylmenaquinone methyltransferase
   2-Demethylmenaquinone 8 + S-Adenosyl-L-methionine => S-Adenosyl-L-homocysteine + H+ + Menaquinone 8  (cytosol)
   Genes: ubiE or S58_RS19125

106. L-aspartate oxidase
   L-Aspartate + Menaquinone 8 => H+ + Iminoaspartate + Menaquinol 8  (cytosol)
   Genes: S58_RS10825 or S58_RS26920

107. Hydroxybenzoate octaprenyltransferase, EC 2.5.1.39
   4-Hydroxybenzoate + All-trans-Octaprenyl diphosphate => 3-Octaprenyl-4-hydroxybenzoate + Diphosphate  (cytosol)

108. Octaprenyl-hydroxybenzoate decarboxylase, EC 4.1.1.98
   3-Octaprenyl-4-hydroxybenzoate + H+ => 2-Octaprenylphenol + CO2  (cytosol)
   Genes: S58_RS33475 or S58_RS33480 or (S58_RS33475 and S58_RS33480)

109. 2-Octaprenylphenol hydroxylase
   2-Octaprenylphenol + 0.5 O2 => 2-Octaprenyl-6-hydroxyphenol  (cytosol)
   Genes: ubiB

110. Undecaprenyl diphosphate synthase, EC 2.5.1, 2.5.1.31, 2.5.1.
   Farnesyl diphosphate + 8 Isopentenyl diphosphate => 8 Diphosphate + Undecaprenyl diphosphate  (cytosol)
   Genes: S58_RS16930 or S58_RS35610

111. 1-hydroxy-2-methyl-2-(E)-butenyl 4-diphosphate reductase (ipdp), EC 1.17.1.2
   H+ + 1-hydroxy-2-methyl-2-(E)-butenyl 4-diphosphate + NADH => H2O + Isopentenyl diphosphate + NAD+  (cytosol)
   Genes: rpsA or ispH

112. Thiazole phosphate synthesis
   ATP + L-Cysteine + 1-deoxy-D-xylulose 5-phosphate + L-Tyrosine => 4-Methyl-5-(2-phosphoethyl)-thiazole + L-Alanine + AMP + CO2 + H+ + H2O + Diphosphate + 4-Hydroxy-benzyl alcohol  (cytosol)
   Genes: S58_RS09325 or thiL

113. Erythrose 4-phosphate dehydrogenase, EC 1.2.1.72
   D-Erythrose 4-phosphate + H2O + NAD+ <=> 4-Phospho-D-erythronate + 2 H+ + NADH  (cytosol)
   Genes: gap

114. Erythronate 4-phosphate (4per) dehydrogenase, EC 1.1.1.290
   4-Phospho-D-erythronate + NAD+ <=> H+ + NADH + 2-Oxo-3-hydroxy-4-phosphobutanoate  (cytosol)
   Genes: S58_RS19130

115. GDP diphosphokinase, EC 2.7.6.5
   ATP + GDP => AMP + H+ + Guanosine 3',5'-bis(diphosphate)  (cytosol)
   Genes: S58_RS16045

116. Guanosine-3',5'-bis(diphosphate) 3'-diphosphatase, EC 3.1.7.2
   H2O + Guanosine 3',5'-bis(diphosphate) => GDP + Diphosphate  (cytosol)
   Genes: mazG

117. Glutathione hydralase (periplasmic), EC 3.4.19, 3.4.19.13
   Reduced glutathione + H2O => Cys-Gly + L-Glutamate  (periplasm)
   Genes: S58_RS08625 or ggt

118. GTP cyclohydrolase I, EC 3.5.4.16
   GTP + H2O => 2-Amino-4-hydroxy-6-(erythro-1,2,3-trihydroxypropyl)dihydropteridine triphosphate + Formate + H+  (cytosol)
   Genes: queF or folE or folE

119. Dihydroneopterin triphosphate pyrophosphatase, EC 3.6.1.67
   2-Amino-4-hydroxy-6-(erythro-1,2,3-trihydroxypropyl)dihydropteridine triphosphate + H2O => Dihydroneopterin monophosphate + H+ + Diphosphate  (cytosol)
   Genes: S58_RS02145 or recQ or S58_RS25290 or S58_RS34595

120. Dihydroneopterin monophosphate dephosphorylase, EC 3.6.1.-
   Dihydroneopterin monophosphate + H2O => Dihydroneopterin + Phosphate  (cytosol)
   Genes: S58_RS02145 or recQ or S58_RS25290 or arsA

121. Dihydroneopterin aldolase reversible, EC 4.1.2.25
   Dihydroneopterin <=> 6-hydroxymethyl dihydropterin + Glycolaldehyde  (cytosol)
   Genes: folB

122. 6-hydroxymethyl-dihydropterin pyrophosphokinase, EC 2.7.6.3
   6-hydroxymethyl dihydropterin + ATP => 6-hydroxymethyl-dihydropterin pyrophosphate + AMP + H+  (cytosol)
   Genes: folK

123. GTP cyclohydrolase II (25drapp), EC 3.5.4.25
   GTP + 3 H2O => 2,5-Diamino-6-(ribosylamino)-4-(3H)-pyrimidinone 5'-phosphate + Formate + 2 H+ + Diphosphate  (cytosol)
   Genes: ribB

124. Diaminohydroxyphosphoribosylaminopryrimidine deaminase (25drapp), EC 3.5.4.26
   2,5-Diamino-6-(ribosylamino)-4-(3H)-pyrimidinone 5'-phosphate + H+ + H2O => 5-Amino-6-(5'-phosphoribosylamino)uracil + Ammonium  (cytosol)
   Genes: ribD

125. 5-amino-6-(5-phosphoribosylamino)uracil reductase, EC 1.1.1.193
   5-Amino-6-(5'-phosphoribosylamino)uracil + H+ + NADPH => 5-Amino-6-(5'-phosphoribitylamino)uracil + NADP+  (cytosol)
   Genes: ribD

126. Pyrimidine phosphatase, EC 3.1.3.-
   5-Amino-6-(5'-phosphoribitylamino)uracil + H2O => 4-(1-D-Ribitylamino)-5-aminouracil + Phosphate  (cytosol)

127. GTP diphosphokinase, EC 2.7.6.5
   ATP + GTP => AMP + Guanosine 3'-diphosphate 5'-triphosphate + H+  (cytosol)
   Genes: S58_RS16045 or S58_RS32260

128. Guanosine 3'-diphosphate 5'-triphosphate 3'-diphosphatase, EC 3.1.7.2
   Guanosine 3'-diphosphate 5'-triphosphate + H2O => GTP + Diphosphate  (cytosol)
   Genes: mazG

129. Hydroxymethylpyrimidine kinase (ATP), EC 2.7.1.49
   4-Amino-5-hydroxymethyl-2-methylpyrimidine + ATP => 4-Amino-2-methyl-5-phosphomethylpyrimidine + ADP + H+  (cytosol)
   Genes: thiD

130. Isochorismate synthase, EC 5.4.4.2
   Chorismate <=> Isochorismate  (cytosol)

131. Isochorismatase, EC 3.3.2.1
   H2O + Isochorismate => 2,3-Dihydro-2,3-dihydroxybenzoate + Pyruvate  (cytosol)

132. 2,3-dihydro-2,3-dihydroxybenzoate dehydrogenase, EC 1.3.1.28
   2,3-Dihydro-2,3-dihydroxybenzoate + NAD+ <=> 2,3-Dihydroxybenzoate + H+ + NADH  (cytosol)
   Genes: S58_RS11420 or S58_RS24890

133. 2,3-dihydroxybenzoate adenylate synthase, EC 2.7.7.58
   2,3-Dihydroxybenzoate + ATP + H+ => (2,3-Dihydroxybenzoyl)adenylate + Diphosphate  (cytosol)

134. Enterochelin synthase
   3 (2,3-Dihydroxybenzoyl)adenylate + 3 L-seryl-AMP => 6 AMP + Enterochelin + 9 H+  (cytosol)
   Genes: S58_RS21165

135. Lipoyl(octanoyl) transferase
   H+ + Octanoyl-ACP (n-C8:0ACP) => Acyl carrier protein + Octanoate (protein bound)  (cytosol)
   Genes: lipB

136. 3-methyl-2-oxobutanoate hydroxymethyltransferase, EC 2.1.2.11
   3-Methyl-2-oxobutanoate + H2O + 5,10-Methylenetetrahydrofolate => 2-Dehydropantoate + 5,6,7,8-Tetrahydrofolate  (cytosol)
   Genes: panB

137. 2-dehydropantoate 2-reductase, EC 1.1.1.169
   2-Dehydropantoate + H+ + NADPH => NADP+ + (R)-Pantoate  (cytosol)
   Genes: panE or ilvC

138. NAD diphosphatase, EC 3.6.1.9
   H2O + NAD+ => AMP + 2 H+ + NMN  (cytosol)
   Genes: ligA or nudC

139. NMN nucleosidase, EC 3.2.2.14
   H2O + NMN => H+ + Nicotinamide + Alpha-D-Ribose 5-phosphate  (cytosol)

140. Nicotinamidase, EC 3.5.1.19
   H2O + Nicotinamide => Nicotinate + Ammonium  (cytosol)
   Genes: S58_RS12525 or biuH or pncA or pncA

141. Nicotinic acid mononucleotide pyrophosphorylase, EC 6.3.4.21
   ATP + H2O + Nicotinate + 5-Phospho-alpha-D-ribose 1-diphosphate => ADP + Nicotinate D-ribonucleotide + Phosphate + Diphosphate  (cytosol)
   Genes: pncB

142. NAD kinase, EC 2.7.1.23
   ATP + NAD+ => ADP + H+ + NADP+  (cytosol)
   Genes: S58_RS22680

143. NAD nucleosidase, EC 3.5.1.-
   H2O + NAD+ => ADPribose + H+ + Nicotinamide  (cytosol)

144. NAD synthase (nh3), EC 6.3.1.5
   ATP + Deamino-NAD+ + Ammonium => AMP + H+ + NAD+ + Diphosphate  (cytosol)
   Genes: S58_RS14570 or S58_RS15640

145. Nmn hydrolysis, EC 3.1.3.5
   H2O + NMN => Phosphate + N Ribosylnicotinamide C11H15N2O5  (extracellular space)
   Genes: S58_RS27300

146. Ribosylnicotinamide kinase, EC 2.7.1.22
   ATP + N Ribosylnicotinamide C11H15N2O5 => ADP + H+ + NMN  (cytosol)
   Genes: S58_RS17845

147. (L-seryl)adenylate synthase
   ATP + H+ + L-Serine <=> Diphosphate + L-seryl-AMP  (cytosol)
   Genes: S58_RS14325

148. O-succinylbenzoate-CoA synthase, EC 4.2.1.113
   2-Succinyl-6-hydroxy-2,4-cyclohexadiene-1-carboxylate => H2O + O-Succinylbenzoate  (cytosol)

149. O-succinylbenzoate-CoA ligase, EC 6.2.1.26
   ATP + CoA + O-Succinylbenzoate => AMP + Diphosphate + O-Succinylbenzoyl-CoA  (cytosol)
   Genes: S58_RS25880 or S58_RS31595

150. 1,4-dihydroxy-2-napthoyl-CoA synthase
   H+ + O-Succinylbenzoyl-CoA => 1,4-dihydroxy-2-napthoyl-CoA + H2O  (cytosol)

151. 1,4-dihydroxy-2-napthoyl-CoA thioesterase
   1,4-dihydroxy-2-napthoyl-CoA + H2O => CoA + 1,4-Dihydroxy-2-naphthoate + H+  (cytosol)
   Genes: ybgC

Genes: S58_RS02140, S58_RS08840, thrC, mltG, glyA, S58_RS23600, ubiE, S58_RS15325, S58_RS19125, thiC, ribD, WP_083938805.1, S58_RS10825, S58_RS26920, S58_RS15685, S58_RS17185, WP_083938695.1, mobB, bioB, S58_RS26985, S58_RS01350, moaC, moaA, hemF, hemN, ribB, S58_RS28185, S58_RS11420, S58_RS24890, S58_RS09960, S58_RS00480, folP, ybgC, folB, S58_RS29010, S58_RS34740, S58_RS26980, rpsA, ispH, S58_RS02145, recQ, S58_RS25290, arsA, S58_RS34595, coaE, panE, ilvC, dxr, xylB, gap, S58_RS21165, S58_RS10905, hemH, S58_RS30610, S58_RS19975, S58_RS27590, S58_RS04570, WP_042340670.1, S58_RS16045, mazG, gltX, gluQRS, S58_RS29025, gor, S58_RS08625, ggt, gshB, queF, folE, S58_RS32260, S58_RS03690, hemC, thiD, folK, S58_RS11200, nifS, S58_RS18090, lipB, lipA, S58_RS20865, ispG, S58_RS19175, panB, moaB, moaD, S58_RS30555, ligA, nudC, S58_RS22680, S58_RS14570, S58_RS15640, pncB, S58_RS27300, S58_RS12525, biuH, pncA, modD, nadC, S58_RS33475, S58_RS33480, ubiB, panC, pdxH, S58_RS19130, coaA, S58_RS02735, hemB, coaBC, hemJ, S58_RS22245, prmC, coaD, nadA, S58_RS30140, S58_RS30390, ribH, S58_RS16265, S58_RS17845, S58_RS11110, sufB, sufC, sufD, S58_RS18110, S58_RS24075, erpA, S58_RS14325, fghA, cysG, cobA, S58_RS25880, S58_RS31595, S58_RS09325, thiL, S58_RS09320, S58_RS16930, S58_RS35610, S58_RS11965, WP_042340269.1